Na+-translocating NADH dehydrogenase in Niveibacterium microcysteis HC41

Genome GCF_017161445.1 (Betaproteobacteria); 1 of 7 orthologous groups present.

- NqrC, Na+-transporting NADH:ubiquinone oxidoreductase, subunit NqrC (COG2869; EC 7.2.1.1): JY500_RS14245 (WP_206253436.1, 182 aa)
  a ubiquinone + n Na(+)(in) + NADH + H(+) = a ubiquinol + n Na(+)(out) + NAD(+)
Not found in this genome: NqrA (COG1726), NqrB (COG1805), NqrD (COG1347), NqrE (COG2209), NqrF (COG2871), NqrM (COG2991)
